Proline biosynthesis in Actinomyces naeslundii FDAARGOS 1037

Genome GCF_016127855.1 (Actinomycetota); 3 of 4 orthologous groups present.

- ProB, Glutamate 5-kinase (COG0263; EC 2.7.2.11): I6H94_RS10930 (WP_003785877.1, 364 aa)
  L-glutamate + ATP = L-glutamyl 5-phosphate + ADP
- ProA, Gamma-glutamyl phosphate reductase (COG0014; EC 1.2.1.41): I6H94_RS10925 (WP_003785901.1, 431 aa)
  L-glutamate 5-semialdehyde + phosphate + NADP(+) = L-glutamyl 5-phosphate + NADPH + H(+)
- ProC, Pyrroline-5-carboxylate reductase (COG0345; EC 1.5.1.2): I6H94_RS02165 (WP_003782896.1, 274 aa)
  (1) L-proline + NAD(+) = (S)-1-pyrroline-5-carboxylate + NADH + 2 H(+). (2) L-proline + NADP(+) = (S)-1-pyrroline-5-carboxylate + NADPH + 2 H(+)
Not found in this genome: OCDMu (COG2423)
